# Coenzyme metabolism > chlorophyll metabolism > chlorophyll biosynthesis > protochlorophyllide oxidoreductase (POR) activities > light-dependent POR chaperone (CPP1)

Organism: Chenopodium quinoa
Source: MapMan bin assignment (MapMan store resource 546)

Genes assigned to this bin (3):
- aur62007653-ra
- aur62032163-ra
- aur62036921-ra

Identifier: 7.13.1.4.2
Parent bin: Coenzyme metabolism > chlorophyll metabolism > chlorophyll biosynthesis > protochlorophyllide oxidoreductase (POR) activities
